L-valine biosynthesis in Fonsecaea monophora

Class: Amino-acid biosynthesis. Proteins placed by automatic annotation (unreviewed entries).

Sub-pathway: L-valine from pyruvate
Step 2 of 4: ketol-acid reductoisomerase (NADP(+)) (EC 1.1.1.86); ketol-acid reductoisomerase [NAD(P)(+)] (EC 1.1.1.383). Genes: AYO21_05947 (A0A177F870)
  (2R)-2,3-dihydroxy-3-methylbutanoate + NADP(+) = (2S)-2-acetolactate + NADPH + H(+) [RHEA:22068]
  (2R,3R)-2,3-dihydroxy-3-methylpentanoate + NADP(+) = (S)-2-ethyl-2-hydroxy-3-oxobutanoate + NADPH + H(+) [RHEA:13493]
Step 3 of 4: dihydroxy-acid dehydratase (EC 4.2.1.9). Genes: AYO21_07040 (A0A177F2X5)
  (2R)-2,3-dihydroxy-3-methylbutanoate = 3-methyl-2-oxobutanoate + H2O [RHEA:24809]
  (2R,3R)-2,3-dihydroxy-3-methylpentanoate = (S)-3-methyl-2-oxopentanoate + H2O [RHEA:27694]
Step 3 of 4: dihydroxy-acid dehydratase (EC 4.2.1.9). Genes: AYO21_09457 (A0A177EWP7)
  (2R,3R)-2,3-dihydroxy-3-methylpentanoate = (S)-3-methyl-2-oxopentanoate + H2O [RHEA:27694]
  (2R)-2,3-dihydroxy-3-methylbutanoate = 3-methyl-2-oxobutanoate + H2O [RHEA:24809]

Not placed at a step:
Other members. Genes: AYO21_02281 (A0A177FGA6)
